Organism: Desulforamulus aeronauticus DSM 10349. Proteins placed by automatic annotation (unreviewed entries).

Sub-pathway: prephenate from chorismate
Step 1 of 1: chorismate mutase (EC 5.4.99.5). Genes: SAMN02745123_02023 (A0A1M6SU91)
  chorismate = prephenate [RHEA:13897]

Pathway: prephenate biosynthesis (metabolic intermediate biosynthesis) in Desulforamulus aeronauticus DSM 10349.
